A KEGG organism pathway
Organism: Candidatus Uzinura diaspidicola (Prokaryotes > Bacteria > Bacteroidota > Uzinura)
The steps and any description are KEGG's general ones. This genome's genes are matched to them by orthology.

Reaction sequence 1 (genes listed for only part of it):
1) L-Aspartate => 4-Phospho-L-aspartate. ATP + L-Aspartate <=> ADP + 4-Phospho-L-aspartate (R00480, EC 2.7.2.4). Catalysed by bifunctional aspartokinase / homoserine dehydrogenase 1: thrA (ASNER_200).
2) 4-Phospho-L-aspartate => L-Aspartate 4-semialdehyde. L-Aspartate 4-semialdehyde + Orthophosphate + NADP+ <=> 4-Phospho-L-aspartate + NADPH + H+ (R02291, EC 1.2.1.11). Catalysed by aspartate-semialdehyde dehydrogenase: asd (ASNER_206).
3) L-Aspartate 4-semialdehyde => (2S,4S)-4-Hydroxy-2,3,4,5-tetrahydrodipicolinate. L-Aspartate 4-semialdehyde + Pyruvate <=> (2S,4S)-4-Hydroxy-2,3,4,5-tetrahydrodipicolinate + H2O (R10147, EC 4.3.3.7). Catalysed by 4-hydroxy-tetrahydrodipicolinate synthase: dapA (ASNER_061).
4) (2S,4S)-4-Hydroxy-2,3,4,5-tetrahydrodipicolinate => 2,3,4,5-Tetrahydrodipicolinate. 2,3,4,5-Tetrahydrodipicolinate + NAD+ + H2O <=> (2S,4S)-4-Hydroxy-2,3,4,5-tetrahydrodipicolinate + NADH + H+ (R04198, EC 1.17.1.8). Catalysed by 4-hydroxy-tetrahydrodipicolinate reductase: dapB (ASNER_131). Alternatively: 2,3,4,5-Tetrahydrodipicolinate + NADP+ + H2O <=> (2S,4S)-4-Hydroxy-2,3,4,5-tetrahydrodipicolinate + NADPH + H+ (R04199, EC 1.17.1.8). Catalysed by 4-hydroxy-tetrahydrodipicolinate reductase: dapB.
5) 2,3,4,5-Tetrahydrodipicolinate => N-Succinyl-2-L-amino-6-oxoheptanedioate. Succinyl-CoA + 2,3,4,5-Tetrahydrodipicolinate + H2O <=> CoA + N-Succinyl-2-L-amino-6-oxoheptanedioate (R04365, EC 2.3.1.117). Catalysed by 2,3,4,5-tetrahydropyridine-2,6-dicarboxylate N-succinyltransferase: dapD (ASNER_187).
6) N-Succinyl-2-L-amino-6-oxoheptanedioate <=> N-Succinyl-LL-2,6-diaminoheptanedioate. N-Succinyl-LL-2,6-diaminoheptanedioate + 2-Oxoglutarate <=> N-Succinyl-2-L-amino-6-oxoheptanedioate + L-Glutamate (R04475, EC 2.6.1.17). Catalysed by acetylornithine/N-succinyldiaminopimelate aminotransferase: argD (ASNER_232).
7) N-Succinyl-LL-2,6-diaminoheptanedioate => LL-2,6-Diaminoheptanedioate. Reaction R02734. No gene is listed for this step.
8) LL-2,6-Diaminoheptanedioate <=> meso-2,6-Diaminoheptanedioate. Reaction R02735. No gene is listed for this step.
9) meso-2,6-Diaminoheptanedioate => L-Lysine. Reaction R00451. No gene is listed for this step.

Further reactions:
L-Homoserine <=> L-Aspartate 4-semialdehyde. L-Homoserine + NAD+ <=> L-Aspartate 4-semialdehyde + NADH + H+ (R01773, EC 1.1.1.3). Catalysed by bifunctional aspartokinase / homoserine dehydrogenase 1: thrA.
L-Homoserine <=> L-Aspartate 4-semialdehyde. L-Homoserine + NADP+ <=> L-Aspartate 4-semialdehyde + NADPH + H+ (R01775, EC 1.1.1.3). Catalysed by bifunctional aspartokinase / homoserine dehydrogenase 1: thrA.

This pathway is Lysine biosynthesis - Candidatus Uzinura diaspidicola.
KEGG pathway udi00300
Class: Metabolism > Amino acid metabolism
